Taurine biosynthesis in Rhodnius neglectus

Class: Organosulfur biosynthesis. Proteins placed by automatic annotation (unreviewed entries).

Sub-pathway: hypotaurine from L-cysteine
Step 1 of 2: cysteine dioxygenase (EC 1.13.11.20). Genes: A0A0P4VQJ6
  L-cysteine + O2 = 3-sulfino-L-alanine + H(+) [RHEA:20441]
